Acetyl-CoA biosynthesis in Campylobacter ureolyticus ACS-301-V-Sch3b

Class: Metabolic intermediate biosynthesis. Proteins placed by automatic annotation (unreviewed entries).

Sub-pathway: acetyl-CoA from acetate
Step 1 of 2: acetate kinase (EC 2.7.2.1). Genes: ackA (HMPREF9309_01233, S3XRJ0)
  acetate + ATP = acetyl phosphate + ADP [RHEA:11352]
